Purine metabolism - Treponema succinifaciens
KEGG pathway tsu00230
Organism: Treponema succinifaciens (Prokaryotes > Bacteria > Spirochaetota > Treponema)
Genes are placed on KEGG's reference pathway by orthology. The organism may not use every step.
Class: Metabolism > Nucleotide metabolism

[Adenine ribonucleotide biosynthesis, IMP => ADP,ATP (module M00049, complete in this genome)]
(1) IMP => N6-(1,2-Dicarboxyethyl)-AMP. GTP + IMP + L-Aspartate <=> GDP + Orthophosphate + N6-(1,2-Dicarboxyethyl)-AMP (R01135, EC 6.3.4.4). Catalysed by adenylosuccinate synthase: Tresu_2152.
(2) N6-(1,2-Dicarboxyethyl)-AMP => AMP. N6-(1,2-Dicarboxyethyl)-AMP <=> Fumarate + AMP (R01083, EC 4.3.2.2). Catalysed by adenylosuccinate lyase: Tresu_0292.
(3) AMP <=> ADP. ATP + AMP <=> 2 ADP (R00127, EC 2.7.4.3). Catalysed by adenylate kinase: Tresu_1503.
(4) ADP <=> ATP. ATP + NDP <=> ADP + Nucleoside triphosphate (R00331, EC 2.7.4.6). Catalysed by nucleoside-diphosphate kinase: Tresu_0410.

[De novo purine biosynthesis, PRPP + glutamine => IMP (module M00048, partly present)]
(1) 5-Phospho-alpha-D-ribose 1-diphosphate + L-Glutamine => 5-Phosphoribosylamine. 5-Phosphoribosylamine + Diphosphate + L-Glutamate <=> L-Glutamine + 5-Phospho-alpha-D-ribose 1-diphosphate + H2O (R01072, EC 2.4.2.14). Catalysed by amidophosphoribosyltransferase: Tresu_0851.
(2) 5-Phosphoribosylamine => 5'-Phosphoribosylglycinamide. ATP + 5-Phosphoribosylamine + Glycine <=> ADP + Orthophosphate + 5'-Phosphoribosylglycinamide (R04144, EC 6.3.4.13). Catalysed by phosphoribosylamine---glycine ligase: Tresu_2289.
(3) 5'-Phosphoribosylglycinamide => 5'-Phosphoribosyl-N-formylglycinamide. 10-Formyltetrahydrofolate + 5'-Phosphoribosylglycinamide <=> Tetrahydrofolate + 5'-Phosphoribosyl-N-formylglycinamide (R04325, EC 2.1.2.2). Catalysed by phosphoribosylglycinamide formyltransferase 1: Tresu_0880.
(4) 5'-Phosphoribosyl-N-formylglycinamide => 2-(Formamido)-N1-(5'-phosphoribosyl)acetamidine. ATP + 5'-Phosphoribosyl-N-formylglycinamide + L-Glutamine + H2O <=> ADP + Orthophosphate + 2-(Formamido)-N1-(5'-phosphoribosyl)acetamidine + L-Glutamate (R04463, EC 6.3.5.3). Catalysed by phosphoribosylformylglycinamidine synthase: Tresu_0039.
(5) 2-(Formamido)-N1-(5'-phosphoribosyl)acetamidine => Aminoimidazole ribotide. ATP + 2-(Formamido)-N1-(5'-phosphoribosyl)acetamidine <=> ADP + Orthophosphate + Aminoimidazole ribotide (R04208, EC 6.3.3.1). Catalysed by phosphoribosylformylglycinamidine cyclo-ligase: Tresu_0879.
(6) Aminoimidazole ribotide => 5-Carboxyamino-1-(5-phospho-D-ribosyl)imidazole. Reaction R07404. No gene is listed for this step.
(7) 5-Carboxyamino-1-(5-phospho-D-ribosyl)imidazole <=> 1-(5-Phospho-D-ribosyl)-5-amino-4-imidazolecarboxylate (R07405, EC 5.4.99.18). Catalysed by 5-(carboxyamino)imidazole ribonucleotide mutase: Tresu_0850.
(8) 1-(5-Phospho-D-ribosyl)-5-amino-4-imidazolecarboxylate <=> 1-(5'-Phosphoribosyl)-5-amino-4-(N-succinocarboxamide)-imidazole. ATP + 1-(5-Phospho-D-ribosyl)-5-amino-4-imidazolecarboxylate + L-Aspartate <=> ADP + Orthophosphate + 1-(5'-Phosphoribosyl)-5-amino-4-(N-succinocarboxamide)-imidazole (R04591, EC 6.3.2.6). Catalysed by phosphoribosylaminoimidazole-succinocarboxamide synthase: Tresu_0482.
(9) 1-(5'-Phosphoribosyl)-5-amino-4-(N-succinocarboxamide)-imidazole <=> 1-(5'-Phosphoribosyl)-5-amino-4-imidazolecarboxamide. 1-(5'-Phosphoribosyl)-5-amino-4-(N-succinocarboxamide)-imidazole <=> Fumarate + 1-(5'-Phosphoribosyl)-5-amino-4-imidazolecarboxamide (R04559, EC 4.3.2.2). Catalysed by adenylosuccinate lyase: Tresu_0292.
(10) 1-(5'-Phosphoribosyl)-5-amino-4-imidazolecarboxamide => 1-(5'-Phosphoribosyl)-5-formamido-4-imidazolecarboxamide. 10-Formyltetrahydrofolate + 1-(5'-Phosphoribosyl)-5-amino-4-imidazolecarboxamide <=> Tetrahydrofolate + 1-(5'-Phosphoribosyl)-5-formamido-4-imidazolecarboxamide (R04560, EC 2.1.2.3). Catalysed by phosphoribosylaminoimidazolecarboxamide formyltransferase / IMP cyclohydrolase: Tresu_2482.
(11) 1-(5'-Phosphoribosyl)-5-formamido-4-imidazolecarboxamide <=> IMP. IMP + H2O <=> 1-(5'-Phosphoribosyl)-5-formamido-4-imidazolecarboxamide (R01127, EC 3.5.4.10). Catalysed by phosphoribosylaminoimidazolecarboxamide formyltransferase / IMP cyclohydrolase: Tresu_2482; IMP cyclohydrolase: Tresu_1817.

[Guanine ribonucleotide biosynthesis, IMP => GDP,GTP (module M00050, partly present)]
(1) IMP => Xanthosine 5'-phosphate. IMP + NAD+ + H2O <=> Xanthosine 5'-phosphate + NADH + H+ (R01130, EC 1.1.1.205). Catalysed by IMP dehydrogenase: Tresu_2151.
(2) Xanthosine 5'-phosphate => GMP. ATP + Xanthosine 5'-phosphate + Ammonia <=> AMP + Diphosphate + GMP (R01230, EC 6.3.5.2). Catalysed by GMP synthase (glutamine-hydrolysing): Tresu_2042. Alternatively: ATP + Xanthosine 5'-phosphate + L-Glutamine + H2O <=> AMP + Diphosphate + GMP + L-Glutamate (R01231, EC 6.3.5.2). Catalysed by GMP synthase (glutamine-hydrolysing): Tresu_2042.
(3) GMP <=> GDP. Reaction R00332. No gene is listed for this step.
(4) GDP <=> GTP. ATP + GDP <=> ADP + GTP (R00330, EC 2.7.4.6). Catalysed by nucleoside-diphosphate kinase: Tresu_0410.

[Adenine ribonucleotide degradation, AMP => Urate (module M00958, partly present)]
(1) AMP => IMP. Reaction R00181. No gene is listed for this step.
(2) IMP => Inosine. IMP + H2O <=> Inosine + Orthophosphate (R01126, EC 3.1.3.5). Catalysed by 5'/3'-nucleotidase: Tresu_1070.
(3) From the substrate of step 1: AMP => Adenosine. AMP + H2O <=> Adenosine + Orthophosphate (R00183, EC 3.1.3.5). Catalysed by 5'/3'-nucleotidase: Tresu_1070.
(4) Adenosine => Inosine. Adenosine + H2O <=> Inosine + Ammonia (R01560, EC 3.5.4.4). Catalysed by purine-nucleoside/S-methyl-5'-thioadenosine phosphorylase / adenosine deaminase: Tresu_0967.
(5) Inosine <=> Hypoxanthine. Inosine + Orthophosphate <=> Hypoxanthine + alpha-D-Ribose 1-phosphate (R01863, EC 2.4.2.1). Catalysed by purine-nucleoside phosphorylase: Tresu_1848; purine-nucleoside/S-methyl-5'-thioadenosine phosphorylase / adenosine deaminase: Tresu_0967.
(6) Hypoxanthine => Xanthine. Reaction R01768 or R01769. No gene is listed for this step.
(7) Xanthine => Urate. Reaction R02103 or R02107. No gene is listed for this step.

[Guanine ribonucleotide degradation, GMP => Urate (module M00959, partly present)]
(1) GMP => Guanosine. GMP + H2O <=> Guanosine + Orthophosphate (R01227, EC 3.1.3.5). Catalysed by 5'/3'-nucleotidase: Tresu_1070.
(2) Guanosine <=> Guanine. Guanosine + Orthophosphate <=> Guanine + alpha-D-Ribose 1-phosphate (R02147, EC 2.4.2.1). Catalysed by purine-nucleoside phosphorylase: Tresu_1848; purine-nucleoside/S-methyl-5'-thioadenosine phosphorylase / adenosine deaminase: Tresu_0967.
(3) Guanine => Xanthine. Reaction R01676. No gene is listed for this step.
(4) Xanthine => Urate. Reaction R02103 or R02107. No gene is listed for this step.

[Further reactions]
- D-Ribose 5-phosphate => 5-Phospho-alpha-D-ribose 1-diphosphate. ATP + D-Ribose 5-phosphate <=> AMP + 5-Phospho-alpha-D-ribose 1-diphosphate (R01049, EC 2.7.6.1). Catalysed by ribose-phosphate pyrophosphokinase: Tresu_2156.
- 1-(5'-Phosphoribosyl)-5-amino-4-imidazolecarboxamide <=> 5-Amino-4-imidazolecarboxyamide. 1-(5'-Phosphoribosyl)-5-amino-4-imidazolecarboxamide + Diphosphate <=> 5-Amino-4-imidazolecarboxyamide + 5-Phospho-alpha-D-ribose 1-diphosphate (R04378, EC 2.4.2.7). Catalysed by adenine phosphoribosyltransferase: Tresu_1849.
- Adenine => Hypoxanthine. Adenine + H2O <=> Hypoxanthine + Ammonia (R01244, EC 3.5.4.2). Catalysed by adenine deaminase: Tresu_1032.
- Adenine <=> Deoxyadenosine. Deoxyadenosine + Orthophosphate <=> Adenine + 2-Deoxy-D-ribose 1-phosphate (R02557, EC 2.4.2.1). Catalysed by purine-nucleoside phosphorylase: Tresu_1848.
- dAMP <=> dADP. ATP + dAMP <=> ADP + dADP (R01547, EC 2.7.4.3). Catalysed by adenylate kinase: Tresu_1503.
- dADP <=> dATP. ATP + dADP <=> ADP + dATP (R01137, EC 2.7.4.6). Catalysed by nucleoside-diphosphate kinase: Tresu_0410.
- dAMP <=> Deoxyadenosine. dAMP + H2O <=> Deoxyadenosine + Orthophosphate (R02088, EC 3.1.3.5). Catalysed by 5'/3'-nucleotidase: Tresu_1070.
- Deoxyinosine <=> Hypoxanthine. Deoxyinosine + Orthophosphate <=> Hypoxanthine + 2-Deoxy-D-ribose 1-phosphate (R02748, EC 2.4.2.1). Catalysed by purine-nucleoside phosphorylase: Tresu_1848.
- AMP <=> Adenine. AMP + Diphosphate <=> Adenine + 5-Phospho-alpha-D-ribose 1-diphosphate (R00190, EC 2.4.2.7). Catalysed by adenine phosphoribosyltransferase: Tresu_1849.
- Adenosine <=> Adenine. Adenosine + Orthophosphate <=> Adenine + alpha-D-Ribose 1-phosphate (R01561, EC 2.4.2.1). Catalysed by purine-nucleoside phosphorylase: Tresu_1848; purine-nucleoside/S-methyl-5'-thioadenosine phosphorylase / adenosine deaminase: Tresu_0967.
- Xanthine => Xanthosine 5'-phosphate. Xanthosine 5'-phosphate + Diphosphate <=> Xanthine + 5-Phospho-alpha-D-ribose 1-diphosphate (R02142, EC 2.4.2.22). Catalysed by xanthine phosphoribosyltransferase: Tresu_2139.
- Xanthosine 5'-phosphate => Xanthosine. Xanthosine 5'-phosphate + H2O <=> Xanthosine + Orthophosphate (R02719, EC 3.1.3.5). Catalysed by 5'/3'-nucleotidase: Tresu_1070.
- Xanthosine <=> Xanthine. Xanthosine + Orthophosphate <=> Xanthine + alpha-D-Ribose 1-phosphate (R02297, EC 2.4.2.1). Catalysed by purine-nucleoside phosphorylase: Tresu_1848.
- ATP => 3',5'-Cyclic AMP. ATP <=> 3',5'-Cyclic AMP + Diphosphate (R00089, EC 4.6.1.1). Catalysed by adenylate cyclase: Tresu_1852, Tresu_2347; adenylate cyclase, class 2: Tresu_2095.
- ATP => dATP. ATP + Formate <=> dATP + CO2 + H2O (R11634, EC 1.1.98.6). Catalysed by ribonucleoside-triphosphate reductase (formate): Tresu_0143.
- Guanine => GMP. GMP + Diphosphate <=> Guanine + 5-Phospho-alpha-D-ribose 1-diphosphate (R01229, EC 2.4.2.22). Catalysed by xanthine phosphoribosyltransferase: Tresu_2139.
- dGDP <=> dGTP. ATP + dGDP <=> ADP + dGTP (R01857, EC 2.7.4.6). Catalysed by nucleoside-diphosphate kinase: Tresu_0410.
- dGTP => dGMP. dGTP + H2O <=> dGMP + Diphosphate (R01855, EC 3.6.1.-). Catalysed by XTP/dITP diphosphohydrolase: Tresu_1426.
- dGMP <=> Deoxyguanosine. dGMP + H2O <=> Deoxyguanosine + Orthophosphate (R01968, EC 3.1.3.5). Catalysed by 5'/3'-nucleotidase: Tresu_1070.
- N6-Succino-2-amino-2'-deoxyadenylate => dZMP. N6-Succino-2-amino-2'-deoxyadenylate <=> dZMP + Fumarate (R12851, EC 4.3.2.2). Catalysed by adenylosuccinate lyase: Tresu_0292.
- dZDP => dZTP. dZDP + ATP <=> dZTP + ADP (R12853, EC 2.7.4.6). Catalysed by nucleoside-diphosphate kinase: Tresu_0410.
- Deoxyguanosine <=> Guanine. Deoxyguanosine + Orthophosphate <=> Guanine + 2-Deoxy-D-ribose 1-phosphate (R01969, EC 2.4.2.1). Catalysed by purine-nucleoside phosphorylase: Tresu_1848.
- dGTP => Deoxyguanosine. dGTP + H2O <=> Deoxyguanosine + Triphosphate (R01856, EC 3.1.5.1). Catalysed by dGTPase: Tresu_1450.
- GTP => Guanosine 3'-diphosphate 5'-triphosphate. ATP + GTP <=> AMP + Guanosine 3'-diphosphate 5'-triphosphate (R00429, EC 2.7.6.5). Catalysed by GTP diphosphokinase / guanosine-3',5'-bis(diphosphate) 3'-diphosphatase: Tresu_2140; GTP pyrophosphokinase: Tresu_0434, Tresu_1181.
- Guanosine 3'-diphosphate 5'-triphosphate <=> Guanosine 3',5'-bis(diphosphate). Guanosine 3'-diphosphate 5'-triphosphate + H2O <=> Guanosine 3',5'-bis(diphosphate) + Orthophosphate (R03409, EC 3.6.1.11, 3.6.1.40). Catalysed by exopolyphosphatase / guanosine-5'-triphosphate,3'-diphosphate pyrophosphatase: Tresu_2413.
- Guanosine 3',5'-bis(diphosphate) <=> GDP. Guanosine 3',5'-bis(diphosphate) + H2O <=> GDP + Diphosphate (R00336, EC 3.1.7.2). Catalysed by GTP diphosphokinase / guanosine-3',5'-bis(diphosphate) 3'-diphosphatase: Tresu_2140.
- GTP => 3',5'-Cyclic GMP. GTP <=> 3',5'-Cyclic GMP + Diphosphate (R00434, EC 4.6.1.1). Catalysed by adenylate cyclase: Tresu_1852, Tresu_2347; adenylate cyclase, class 2: Tresu_2095.
- GTP => dGTP. GTP + Formate <=> dGTP + CO2 + H2O (R11633, EC 1.1.98.6). Catalysed by ribonucleoside-triphosphate reductase (formate): Tresu_0143.
- IDP <=> ITP. ATP + IDP <=> ADP + ITP (R00722, EC 2.7.4.6). Catalysed by nucleoside-diphosphate kinase: Tresu_0410.
- ITP => IMP. ITP + H2O <=> IMP + Diphosphate (R00720, EC 3.6.1.66). Catalysed by XTP/dITP diphosphohydrolase: Tresu_1426.
- alpha-D-Ribose 1-phosphate <=> D-Ribose 5-phosphate (R01057, EC 5.4.2.2). Catalysed by phosphoglucomutase: Tresu_2063, Tresu_2167.
- XTP => Xanthosine 5'-phosphate. XTP + H2O <=> Xanthosine 5'-phosphate + Diphosphate (R02720, EC 3.6.1.66). Catalysed by XTP/dITP diphosphohydrolase: Tresu_1426.
- dIDP <=> dITP. ATP + dIDP <=> ADP + dITP (R03530, EC 2.7.4.6). Catalysed by nucleoside-diphosphate kinase: Tresu_0410.
- dITP => 2'-Deoxyinosine 5'-phosphate. dITP + H2O <=> 2'-Deoxyinosine 5'-phosphate + Diphosphate (R03531, EC 3.6.1.66). Catalysed by XTP/dITP diphosphohydrolase: Tresu_1426.
- 3'-AMP => Adenosine. 3'-AMP + H2O <=> Adenosine + Orthophosphate (R01562, EC 3.1.3.6). Catalysed by 5'/3'-nucleotidase: Tresu_1070.
- Guanosine 3'-phosphate => Guanosine. Guanosine 3'-phosphate + H2O <=> Guanosine + Orthophosphate (R02148, EC 3.1.3.6). Catalysed by 5'/3'-nucleotidase: Tresu_1070.

[Other genes on the map]
- Tresu_0825: adenylate/guanylate cyclase

[Modules complete in this genome]
- Adenine ribonucleotide biosynthesis, IMP => ADP,ATP (M00049)
- PRPP biosynthesis, ribose-5P => PRPP (M00005)
